MapMan bin: RNA biosynthesis > DNA-dependent RNA polymerase (Pol) complexes > Pol V catalytic components > subunit 1
Species: Marchantia polymorpha
Database: MapMan bin assignment (PLAZA 5.0)
Identifier: 15.1.5.1
Parent bin: RNA biosynthesis > DNA-dependent RNA polymerase (Pol) complexes > Pol V catalytic components

Genes assigned to this bin (2):
- Mapoly0104s0044
- Mapoly0004s0120
